Pathway: Phenylalanine metabolism - Tachyglossus aculeatus (Australian echidna)
KEGG pathway tacu00360
Organism: Tachyglossus aculeatus (Australian echidna) (Eukaryotes > Animals > Mammals > Monotremata)
The steps and any description are KEGG's general ones. This genome's genes are matched to them by orthology.
Only part of this genome's gene assignments is listed here.
Class: Metabolism > Amino acid metabolism

Reactions
* Phenylpyruvate <=> L-Phenylalanine. L-Phenylalanine + 2-Oxoglutarate <=> Phenylpyruvate + L-Glutamate (R00694, EC 2.6.1.1, 2.6.1.5). Catalysed by tyrosine aminotransferase: TAT (119934868); aspartate aminotransferase, cytoplasmic: GOT1 (119925691), GOT1L1 (119928655); aspartate aminotransferase, mitochondrial: GOT2 (119934605).
* Phenylacetaldehyde <=> Phenylacetic acid. Phenylacetaldehyde + NAD+ + H2O <=> Phenylacetic acid + NADH + H+ (R02536, EC 1.2.1.5). Catalysed by aldehyde dehydrogenase (NAD(P)+): ALDH3A1 (119939209), ALDH3B1 (119943588).
* Phenylacetaldehyde <=> Phenylacetic acid. Phenylacetaldehyde + NADP+ + H2O <=> Phenylacetic acid + NADPH + H+ (R02537, EC 1.2.1.5). Catalysed by aldehyde dehydrogenase (NAD(P)+): ALDH3A1, ALDH3B1.
* Phenylpyruvate <=> 2-Hydroxy-3-phenylpropenoate (R01378, EC 5.3.2.1). Catalysed by phenylpyruvate tautomerase: MIF (119942425).
* L-Phenylalanine => Phenylpyruvate. L-Phenylalanine + H2O + Oxygen <=> Phenylpyruvate + Ammonia + Hydrogen peroxide (R00689, EC 1.4.3.2). Catalysed by L-amino-acid oxidase: IL4I1 (119933283).
* L-Phenylalanine => Phenethylamine. L-Phenylalanine <=> Phenethylamine + CO2 (R00699, EC 4.1.1.28). Catalysed by aromatic-L-amino-acid/L-tryptophan decarboxylase: DDC (119940201).
* Phenethylamine <=> Phenylacetaldehyde. Phenethylamine + Oxygen + H2O <=> Phenylacetaldehyde + Ammonia + Hydrogen peroxide (R02613, EC 1.4.3.21, 1.4.3.4). Catalysed by monoamine oxidase: MAOA (119939959), 119940154; primary-amine oxidase: 119934816.
* L-Phenylalanine => L-Tyrosine. Tetrahydrobiopterin + L-Phenylalanine + Oxygen <=> Dihydrobiopterin + L-Tyrosine + H2O (R01795, EC 1.14.16.1). Catalysed by phenylalanine-4-hydroxylase: PAH (119936714).
